D-ribose degradation in Petrimonas mucosa

Class: Carbohydrate metabolism. Proteins placed by automatic annotation (unreviewed entries).

Sub-pathway: D-ribose 5-phosphate from beta-D-ribopyranose
Step 2 of 2: ribokinase (EC 2.7.1.15). Genes: rbsK (ING2E5A_0886, A0A1G4G5E8)
  D-ribose + ATP = D-ribose 5-phosphate + ADP + H(+) [RHEA:13697]
